Organism: Hornefia porci. Proteins placed by automatic annotation (unreviewed entries).

Sub-pathway: glycine from L-serine
Step 1 of 1: glycine hydroxymethyltransferase (EC 2.1.2.1). Genes: glyA (BHK98_00185, A0A1Q9JEK8)
  (6R)-5,10-methylene-5,6,7,8-tetrahydrofolate + glycine + H2O = (6S)-5,6,7,8-tetrahydrofolate + L-serine [RHEA:15481]

Pathway: glycine biosynthesis (amino-acid biosynthesis) in Hornefia porci.
